Tyrosine metabolism - Roseburia faecis
KEGG pathway rfc00350
Organism: Roseburia faecis (Prokaryotes > Bacteria > Clostridia > Roseburia)
Projected from a reference pathway through KEGG orthologs, so not all of it need apply to this organism.
Class: Metabolism > Amino acid metabolism

[Reactions]
L-Tyrosine <=> 3-(4-Hydroxyphenyl)pyruvate. L-Tyrosine + 2-Oxoglutarate <=> 3-(4-Hydroxyphenyl)pyruvate + L-Glutamate (R00734, EC 2.6.1.1, 2.6.1.9). Catalysed by histidinol-phosphate aminotransferase: hisC (ACIRUI_00720); aspartate aminotransferase: ACIRUI_09275.
Tyramine => 4-Hydroxyphenylacetaldehyde. Tyramine + H2O + Oxygen <=> 4-Hydroxyphenylacetaldehyde + Ammonia + Hydrogen peroxide (R02382, EC 1.4.3.-). Catalysed by tyramine oxidase subunit B: ACIRUI_07885.
Dopamine => 3,4-Dihydroxyphenylacetaldehyde. Dopamine + H2O + Oxygen <=> 3,4-Dihydroxyphenylacetaldehyde + Ammonia + Hydrogen peroxide (R04300, EC 1.4.3.-). Catalysed by tyramine oxidase subunit B: ACIRUI_07885.
